Pathway: Fluorobenzoate degradation - Geodermatophilus sp. DSM 44513
KEGG pathway geod00364
Organism: Geodermatophilus sp. DSM 44513
Derived from the reference map by orthology, which does not show that the pathway is active here.
Only part of this genome's gene assignments is listed here.
Class: Metabolism > Xenobiotics biodegradation and metabolism

## Reactions
2-Bromomaleylacetate => 2-Maleylacetate. 2-Bromomaleylacetate + NADH + H+ <=> 2-Maleylacetate + NAD+ + Bromide (R07781, EC 1.3.1.32). Catalysed by maleylacetate reductase: RTG05_07335.
2-Fluorobenzoate => 2-Fluorocyclohexadiene-cis,cis-1,2-diol-1-carboxylate. 2-Fluorobenzoate + NADH + H+ + Oxygen <=> 2-Fluorocyclohexadiene-cis,cis-1,2-diol-1-carboxylate + NAD+ (R08100, EC 1.14.12.10). Catalysed by benzoate/toluate 1,2-dioxygenase subunit beta: benB (RTG05_07305).
2-Fluorobenzoate => 6-Fluorocyclohexadiene-cis,cis-1,2-diol-1-carboxylate. 2-Fluorobenzoate + NADH + H+ + Oxygen <=> 6-Fluorocyclohexadiene-cis,cis-1,2-diol-1-carboxylate + NAD+ (R08101, EC 1.14.12.10). Catalysed by benzoate/toluate 1,2-dioxygenase subunit beta: benB.
3-Fluorocatechol => 2-Fluoro-cis,cis-muconate. 3-Fluorocatechol + Oxygen <=> 2-Fluoro-cis,cis-muconate (R08114, EC 1.13.11.1). Catalysed by catechol 1,2-dioxygenase: catA (RTG05_07285).
4-Fluorocatechol => 3-Fluoro-cis,cis-muconate. 4-Fluorocatechol + Oxygen <=> 3-Fluoro-cis,cis-muconate (R08115, EC 1.13.11.1). Catalysed by catechol 1,2-dioxygenase: catA.
3-Fluorobenzoate => 3-Fluorocyclohexadiene-cis,cis-1,2-diol-1-carboxylate. 3-Fluorobenzoate + NADH + Oxygen + H+ <=> 3-Fluorocyclohexadiene-cis,cis-1,2-diol-1-carboxylate + NAD+ (R08108, EC 1.14.12.10). Catalysed by benzoate/toluate 1,2-dioxygenase subunit beta: benB.
3-Fluorobenzoate => 5-Fluorocyclohexadiene-cis,cis-1,2-diol-1-carboxylate. 3-Fluorobenzoate + NADH + H+ + Oxygen <=> 5-Fluorocyclohexadiene-cis,cis-1,2-diol-1-carboxylate + NAD+ (R08109, EC 1.14.12.10). Catalysed by benzoate/toluate 1,2-dioxygenase subunit beta: benB.
4-Fluorobenzoate => 4-Fluorocyclohexadiene-cis,cis-1,2-diol-1-carboxylate. 4-Fluorobenzoate + NADH + H+ + Oxygen <=> 4-Fluorocyclohexadiene-cis,cis-1,2-diol-1-carboxylate + NAD+ (R08110, EC 1.14.12.10). Catalysed by benzoate/toluate 1,2-dioxygenase subunit beta: benB.
